5-phospho-alpha-D-ribose 1-diphosphate biosynthesis in Candidatus Uabimicrobium amorphum

Class: Metabolic intermediate biosynthesis. Proteins placed by automatic annotation (unreviewed entries).

Sub-pathway: 5-phospho-alpha-D-ribose 1-diphosphate from D-ribose 5-phosphate (route I)
Step 1 of 1: ribose-phosphate diphosphokinase (EC 2.7.6.1). Genes: prs (UABAM_00174, A0A5S9IJM9)
  D-ribose 5-phosphate + ATP = 5-phospho-alpha-D-ribose 1-diphosphate + AMP + H(+) [RHEA:15609]

Not placed at a step:
Member: phosphopentomutase (EC 5.4.2.7). Genes: deoB (UABAM_05960, A0A5S9F6C3)
  alpha-D-ribose 1-phosphate = D-ribose 5-phosphate [RHEA:18793]
  2-deoxy-alpha-D-ribose 1-phosphate = 2-deoxy-D-ribose 5-phosphate [RHEA:27658]
